Organism: Bursaphelenchus xylophilus. Proteins placed by automatic annotation (unreviewed entries).

Sub-pathway: D-ribose 5-phosphate from D-ribulose 5-phosphate (non-oxidative stage)
Step 1 of 1: ribose-5-phosphate isomerase (EC 5.3.1.6). Genes: BXYJ_LOCUS1769 (A0A7I8XII4)
  aldehydo-D-ribose 5-phosphate = D-ribulose 5-phosphate [RHEA:14657]

Sub-pathway: D-glyceraldehyde 3-phosphate and beta-D-fructose 6-phosphate from D-ribose 5-phosphate and D-xylulose 5-phosphate (non-oxidative stage)
Step 2 of 3: transaldolase (EC 2.2.1.2). Genes: BXYJ_LOCUS14915 (A0A1I7RR54)
  D-sedoheptulose 7-phosphate + D-glyceraldehyde 3-phosphate = D-erythrose 4-phosphate + beta-D-fructose 6-phosphate [RHEA:17053]

Sub-pathway: D-ribulose 5-phosphate from D-glucose 6-phosphate (oxidative stage)
Step 1 of 3: glucose-6-phosphate dehydrogenase (NADP(+)) (EC 1.1.1.49); glucose-6-phosphate dehydrogenase [NAD(P)(+)] (EC 1.1.1.363). Genes: BXYJ_LOCUS9233 (A0A7I8WTJ9)
  D-glucose 6-phosphate + NADP(+) = 6-phospho-D-glucono-1,5-lactone + NADPH + H(+) [RHEA:15841]
Step 3 of 3: phosphogluconate dehydrogenase (NADP(+)-dependent, decarboxylating) (EC 1.1.1.44). Genes: BXYJ_LOCUS1257 (A0A1I7RKW4)
  6-phospho-D-gluconate + NADP(+) = D-ribulose 5-phosphate + CO2 + NADPH [RHEA:10116]

Pathway: pentose phosphate pathway (carbohydrate degradation) in Bursaphelenchus xylophilus.
